Organism: Stomoxys calcitrans. Proteins placed by automatic annotation (unreviewed entries).

Sub-pathway: (R)-lactate from methylglyoxal
Step 1 of 2: lactoylglutathione lyase (EC 4.4.1.5). Genes: 106088202 (A0A1I8P266)
  (R)-S-lactoylglutathione = methylglyoxal + glutathione [RHEA:19069]

Pathway: methylglyoxal degradation (secondary metabolite metabolism) in Stomoxys calcitrans.
